Target: Htatip2
Organism: Mus musculus (translated from human by orthology)
Evidence: text mining, prediction, high-throughput screens or automatic expansion of pathway diagrams; not curated as such by hand
Identifier: Q9Z2G9
Protein name: Protein HTATIP2

Text-mined or predicted regulation:
Htatip2 (Protein HTATIP2) induces transcription of Htatip2 [ExTRI; PMID 18537194, 19010857]
Transcription factors without a cited paper, each regulates transcription of Htatip2: Bach1, Usf2 [HOCOMOCO, ReMap, DoRothEA confidence C]; Cebpa, Ctcf, E2f1, Egr1, Fos, Foxa1, Gata3, Stat1 [PAZAR, DoRothEA confidence D]; Hnf4a [ARACNe-GTEx, PAZAR, DoRothEA confidence D]; Prdm1 [ReMap, DoRothEA confidence D]